1-deoxy-D-xylulose 5-phosphate biosynthesis in Terracoccus luteus

Class: Metabolic intermediate biosynthesis. Proteins placed by automatic annotation (unreviewed entries).

Sub-pathway: 1-deoxy-D-xylulose 5-phosphate from D-glyceraldehyde 3-phosphate and pyruvate
Step 1 of 1: 1-deoxy-D-xylulose-5-phosphate synthase (EC 2.2.1.7). Genes: dxs (DFJ68_1289, A0A495XTJ2)
  D-glyceraldehyde 3-phosphate + pyruvate + H(+) = 1-deoxy-D-xylulose 5-phosphate + CO2 [RHEA:12605]
